Nitrogen metabolism in Geobacillus subterraneus
Subsystem of KBase model GCF_001618685.1, a genome-scale metabolic model of Geobacillus subterraneus. It holds 4 reactions and 3 genes.
The model file names no subsystems; reactions are grouped by the subsystem or pathway that their identifiers have in BiGG, VMH, KEGG or MetaCyc, so a group may be only a fragment of its pathway.

1. ammonium-hydroxide:NADP+ oxidoreductase, EC 1.6.6.-, 1.7.1.15, 1.7.1.4
   3 NADH + 5 H+ + Nitrite => 2 H2O + 3 NAD + NH3  (cytosol)
   Genes: GS3922_RS07180 and GS3922_RS07175

2. nitric oxide, NAD(P)H2:oxygen oxidoreductase, EC 1.14.12.17
   NADH + 2 O2 + 2 NO <=> NAD + H+ + 2 Nitrate  (cytosol)
   Genes: GS3922_RS07855
   KEGG R05724

3. nitric oxide, NADPH2:oxygen oxidoreductase, EC 1.14.12.17
   NADPH + 2 O2 + 2 NO <=> NADP + H+ + 2 Nitrate  (cytosol)
   Genes: GS3922_RS07855
   KEGG R05725

4. Nitrite reductase (NAD(P)H), EC 1.7.1.4
   3 NADPH + 5 H+ + Nitrite => 2 H2O + 3 NADP + NH3  (cytosol)
   Genes: GS3922_RS07175 or GS3922_RS07180